5-phospho-alpha-D-ribose 1-diphosphate biosynthesis in Malurus elegans

Class: Metabolic intermediate biosynthesis. Proteins placed by automatic annotation (unreviewed entries).

Sub-pathway: 5-phospho-alpha-D-ribose 1-diphosphate from D-ribose 5-phosphate (route I)
Step 1 of 1: ribose-phosphate diphosphokinase (EC 2.7.6.1). Genes: Prps2 (MALELE_R09222, A0A7K6GDG6)
  D-ribose 5-phosphate + ATP = 5-phospho-alpha-D-ribose 1-diphosphate + AMP + H(+) [RHEA:15609]
